Methionine Metabolism in Tessaracoccus bendigoensis DSM 12906
Subsystem of EMBL GEMs Tessaracoccus bendigoensis DSM 12906, a genome-scale metabolic model of Tessaracoccus bendigoensis DSM 12906. It holds 14 reactions and 13 genes.
The model file names no subsystems; reactions are grouped by the subsystem or pathway that their identifiers have in BiGG, VMH, KEGG or MetaCyc, so a group may be only a fragment of its pathway.

1. Homoserine O trans acetylase, EC 2.3.1.31
   Acetyl-CoA + L-Homoserine ⇌ CoA + O Acetyl L homoserine  (cytosol)
   Genes: WP_073191495.1

2. O acetylhomoserine  thiol  lyase, EC 2.5.1.49
   Hydrogen sulfide + O Acetyl L homoserine → Acetate + H+ + L-Homocysteine  (cytosol)
   Genes: WP_073191495.1

3. Adenosylhomocysteinase, EC 3.3.1.1
   S-Adenosyl-L-homocysteine + H2O ⇌ Adenosine + L-Homocysteine  (cytosol)
   Genes: WP_073187389.1

4. Homocysteine S-methyltransferase, EC 2.1.1.10
   S-Adenosyl-L-methionine + L-Homocysteine → S-Adenosyl-L-homocysteine + H+ + L-Methionine  (cytosol)
   Genes: WP_084189515.1

5. Methionine adenosyltransferase, EC 2.5.1.6
   ATP + H2O + L-Methionine → S-Adenosyl-L-methionine + Phosphate + Diphosphate  (cytosol)
   Genes: WP_073188523.1

6. Methionine oxidation (spontaneous)
   Hydrogen peroxide + L-Methionine → H2O + L-Methionine Sulfoxide  (cytosol)
   Genes: none (spontaneous)

7. L-methionine-S-oxide reductase, EC 1.8.4.14
   L-Methionine Sulfoxide + Reduced thioredoxin → H2O + L-Methionine + Oxidized thioredoxin  (cytosol)
   Genes: (WP_073185967.1 and WP_073190054.1) or (WP_073186878.1 and WP_073190054.1) or (WP_073189660.1 and WP_073190054.1) or (WP_073190054.1 and WP_073190240.1)

8. Methionine oxidation 2 (spontaneous)
   Hydrogen peroxide + L-Methionine → H2O + L-methionine-R-sulfoxide  (cytosol)
   Genes: none (spontaneous)

9. L-methionine-R-sulfoxide reductase, EC 1.8.4.14
   L-methionine-R-sulfoxide + Reduced thioredoxin → H2O + L-Methionine + Oxidized thioredoxin  (cytosol)
   Genes: WP_073189488.1

10. Methionine synthase, EC 2.1.1.13
   5-Methyltetrahydrofolate + L-Homocysteine → H+ + L-Methionine + 5,6,7,8-Tetrahydrofolate  (cytosol)
   Genes: WP_073188505.1

11. Homoserine O-succinyltransferase, EC 2.3.1.46
   L-Homoserine + Succinyl-CoA → CoA + O-Succinyl-L-homoserine  (cytosol)

12. O-succinylhomoserine lyase (L-cysteine), EC 2.5.1.48
   L-Cysteine + O-Succinyl-L-homoserine → L-Cystathionine + H+ + Succinate  (cytosol)
   Genes: WP_073191495.1 or WP_084189235.1

13. Cystathionine b-lyase, EC 4.4.1.8
   L-Cystathionine + H2O → L-Homocysteine + Ammonium + Pyruvate  (cytosol)
   Genes: WP_073188675.1

14. O-succinylhomoserine lyase (H2S), EC 2.5.1.48
   Hydrogen sulfide + O-Succinyl-L-homoserine → H+ + L-Homocysteine + Succinate  (cytosol)
   Genes: WP_073191495.1